A KEGG organism pathway
Organism: Gimesia algae (Prokaryotes > Bacteria > Planctomycetota > Gimesia)
Derived from the reference map by orthology, which does not show that the pathway is active here.
Only part of this genome's gene assignments is listed here.

## Reactions
Squalene <=> Diploptene (R07322, EC 5.4.99.17). Catalysed by squalene-hopene/tetraprenyl-beta-curcumene cyclase: shc_1 (Pan161_10520), shc_2 (Pan161_47550).
Squalene => Diplopterol. Squalene + H2O <=> Diplopterol (R07323, EC 4.2.1.129). Catalysed by squalene-hopene/tetraprenyl-beta-curcumene cyclase: shc_1, shc_2.

This pathway is Sesquiterpenoid and triterpenoid biosynthesis - Gimesia algae.
KEGG pathway gax00909
Class: Metabolism > Metabolism of terpenoids and polyketides
